Carbohydrate-active enzymes of one genome, by CAZy family (locus or protein name [GenBank protein]).
Glycoside Hydrolases (GH) in 34 proteins; GlycosylTransferases (GT) in 41 proteins; Carbohydrate Esterases (CE) in 6 proteins; Carbohydrate-Binding Modules (CBM) in 13 proteins

GH1 (1): IE339_01825 [UNL85304.1]
GH2 (1): IE339_10675 [UNL86915.1]
GH3 (2): IE339_22375 [UNL84808.1]; IE339_07455 [UNL87185.1]
GH4 (1): IE339_21785 [UNL84700.1]
GH13 (6): IE339_12100 (AmyS) [UNL82950.1]; IE339_06425 [UNL86130.1]; IE339_20740 (PulA) [UNL84533.1]; IE339_03630 [UNL87130.1]; IE339_21450 [UNL84638.1]; IE339_23215 [UNL84962.1]
GH23 (1): IE339_03920 [UNL85670.1]
GH25 (2): IE339_12995 [UNL83112.1]; IE339_07310 [UNL86296.1]
GH31 (1): IE339_02960 [UNL87117.1]
GH32 (1): IE339_14310 [UNL83342.1]
GH36 (1): IE339_02175 [UNL85371.1]
GH42 (2): IE339_06230 [UNL86095.1]; IE339_02180 [UNL85372.1]
GH53+CBM61 (1): IE339_06235 [UNL86096.1]
GH68 (1): IE339_14315 [UNL83343.1]
GH73 (2): IE339_22575 [UNL84846.1]; IE339_22570 [UNL84845.1]
GH126 (2): IE339_04270 [UNL85736.1]; IE339_04250 [UNL85732.1]
GH170 (1): IE339_08440 [UNL86499.1]
GH171 (1): IE339_07460 [UNL86322.1]
GHnc (1): IE339_24180 [UNL87601.1]
GHnc+GT4 (1): IE339_18910 [UNL84199.1]
GT1 (1): IE339_10150 [UNL86821.1]
GT2 (11): IE339_12890 [UNL83092.1]; IE339_04095 [UNL85705.1]; IE339_11555 [UNL87071.1]; IE339_04265 [UNL85735.1]; IE339_09475 [UNL86695.1]; IE339_04690 [UNL85815.1]; IE339_11490 [UNL87059.1]; IE339_15745 [UNL83610.1]; IE339_03860 [UNL85659.1]; IE339_20760 [UNL84537.1]; IE339_09420 [UNL86684.1]
GT2+GT2 (3): IE339_09415 [UNL86683.1]; IE339_08330 [UNL86479.1]; IE339_08335 (fragment) [UNL86480.1]
GT4 (8): IE339_20910 [UNL84563.1]; IE339_22540 [UNL84839.1]; IE339_04615 [UNL85801.1]; IE339_22565 [UNL84844.1]; IE339_09460 [UNL86692.1]; IE339_05775 (BshA) [UNL86013.1]; IE339_04600 [UNL85798.1]; IE339_09470 [UNL86694.1]
GT5 (1): IE339_21085 (GlgA) [UNL84596.1]
GT26 (1): IE339_22550 [UNL84841.1]
GT28 (3): IE339_12185 [UNL82965.1]; IE339_10400 [UNL86866.1]; IE339_11605 [UNL87081.1]
GT35 (1): IE339_21080 [UNL84595.1]
GT51 (4): IE339_11640 [UNL82867.1]; IE339_03365 [UNL85568.1]; IE339_09235 [UNL86649.1]; IE339_22965 [UNL84914.1]
GT119 (5): IE339_07030 [UNL86243.1]; IE339_11945 [UNL87245.1]; IE339_17655 (SpovE) [UNL83966.1]; IE339_05670 [UNL85993.1]; IE339_16635 [UNL83778.1]
GTnc (2): IE339_22200 (PseG) [UNL84775.1]; IE339_09450 [UNL86690.1]
CE4 (3): IE339_11615 [UNL82862.1]; IE339_00905 (PdaB) [UNL85173.1]; IE339_02495 (PdaA) [UNL85431.1]
CE7 (1): IE339_07230 [UNL86282.1]
CE9 (1): IE339_07440 (NagA) [UNL86319.1]
CE14 (1): IE339_05770 (Bshb1) [UNL86012.1]
CBM34+GH13 (1): IE339_06125 [UNL86076.1]
CBM34+GH13+CBM20 (1): IE339_05025 [UNL85874.1]
CBM48+GH13 (1): IE339_21100 (GlgB) [UNL87373.1]
CBM50 (4): IE339_19650 (SafA) [UNL84332.1]; IE339_05365 [UNL85936.1]; IE339_19875 (SpoviD) [UNL84374.1]; IE339_02225 [UNL85381.1]
CBM50+CBM50 (1): IE339_05165 [UNL85899.1]
CBM50+CBM50+CBM50 (1): IE339_22595 [UNL84848.1]
CBM50+CBM50+GH18 (2): IE339_09790 [UNL86756.1]; IE339_00095 [UNL85047.1]

Together, these records describe Priestia koreensis FS-1.